Organism: Mus musculus (translated from human by orthology)

Regulation collected from pathway and interaction resources:
[this gene product] ([this gene product]) inhibits [this gene product] [HINT, Lit-BM-17, SIGNOR; PMID 17314412, 21333377, 22829933, 31744379]

Target: Trim13
Identifier: Q9CYB0
Protein name: E3 ubiquitin-protein ligase TRIM13